Lipid A biosynthesis in Aquirhabdus parva HYN0046

Genome GCF_003351745.1 (Gammaproteobacteria); 9 of 9 orthologous groups present.

- LpxA, Acyl-[acyl carrier protein]--UDP-N-acetylglucosamine O-acyltransferase (COG1043; EC 2.3.1.129): HYN46_RS08845 (WP_114900694.1, 266 aa), HYN46_RS11410 (WP_114899503.1, 217 aa)
- LpxC, UDP-3-O-acyl-N-acetylglucosamine deacetylase (COG0774; EC 3.5.1.108): HYN46_RS01050 (WP_114897717.1, 308 aa)
- LpxD, UDP-3-O-[3-hydroxymyristoyl] glucosamine N-acyltransferase (COG1044; EC 2.3.1.191): HYN46_RS08855 (WP_114899045.1, 360 aa)
- LpxB, Lipid A disaccharide synthetase (COG0763; EC 2.4.1.182): HYN46_RS06070 (WP_114898545.1, 413 aa)
- LpxK, Tetraacyldisaccharide-1-P 4'-kinase (Lipid A 4'-kinase) (COG1663; EC 2.7.1.130): HYN46_RS08070 (WP_114898904.1, 349 aa)
- KdsA, 3-deoxy-D-manno-octulosonic acid (KDO) 8-phosphate synthase (COG2877; EC 2.5.1.55): HYN46_RS04535 (WP_114898290.1, 286 aa)
- KdsB, CMP-2-keto-3-deoxyoctulosonic acid synthetase (COG1212; EC 2.7.7.38): HYN46_RS08065 (WP_114898903.1, 253 aa)
- KdtA, 3-deoxy-D-manno-octulosonic-acid transferase (COG1519; EC 2.4.99.12;EC 2.4.99.13): HYN46_RS02485 (WP_162818067.1, 425 aa)
- LpxP, Palmitoleoyl-ACP: Kdo2-lipid-IV acyltransferase (COG1560; EC 2.3.1.242): HYN46_RS02620 (WP_114900540.1, 304 aa), HYN46_RS03385 (WP_114900567.1, 319 aa), HYN46_RS09745 (WP_114899208.1, 307 aa)
